Peptidoglycan recycling in Brucella microti CCM 4915

Class: Cell wall biogenesis. Proteins placed by automatic annotation (unreviewed entries).

Member: anhydro-N-acetylmuramic acid kinase (EC 2.7.1.170). Genes: anmK (BMI_I925, C7LBM7)
  1,6-anhydro-N-acetyl-beta-muramate + ATP + H2O = N-acetyl-D-muramate 6-phosphate + ADP + H(+) [RHEA:24952]
